Organism: Enterococcus hermanniensis. Proteins placed by automatic annotation (unreviewed entries).

Sub-pathway: CTP from cytidine
Step 1 of 3: uridine/cytidine kinase (EC 2.7.1.48). Genes: udk (RV04_GL002033, A0A1L8TNS7)
  cytidine + ATP = CMP + ADP + H(+) [RHEA:24674]
  uridine + ATP = UMP + ADP + H(+) [RHEA:16825]

Pathway: CTP biosynthesis via salvage pathway (pyrimidine metabolism) in Enterococcus hermanniensis.
